Organism: Rhabdornis inornatus. Proteins placed by automatic annotation (unreviewed entries).

Member: dihydropyrimidine dehydrogenase (NADP(+)) (EC 1.3.1.2). Genes: Dpyd (RHAINO_R15115, A0A7K9KXL1)
  5,6-dihydrothymine + NADP(+) = thymine + NADPH + H(+) [RHEA:58284]
  5,6-dihydrouracil + NADP(+) = uracil + NADPH + H(+) [RHEA:18093]

Pathway: beta-alanine biosynthesis (amino-acid biosynthesis) in Rhabdornis inornatus.
